Protein lipoylation via endogenous pathway in Corethrella appendiculata

Class: Protein modification. Proteins placed by automatic annotation (unreviewed entries).

Sub-pathway: protein N(6)-(lipoyl)lysine from octanoyl-[acyl-carrier-protein]
Step 1 of 2: lipoyl(octanoyl) transferase (EC 2.3.1.181). Genes: U5EXR5
  octanoyl-[ACP] + L-lysyl-[protein] = N(6)-octanoyl-L-lysyl-[protein] + holo-[ACP] + H(+) [RHEA:17665]
